A KEGG organism pathway
Organism: Zonotrichia leucophrys gambelii (white-crowned sparrow) (Eukaryotes > Animals > Birds > Passeriformes)
Projected from a reference pathway through KEGG orthologs, so not all of it need apply to this organism.
Only part of this genome's gene assignments is listed here.

## Reactions
  Succinate + Quinone => Fumarate + Hydroquinone. Quinone + Succinate <=> Hydroquinone + Fumarate (R02164, EC 1.3.5.1). Catalysed by succinate dehydrogenase (ubiquinone) flavoprotein subunit: SDHA (135444254); succinate dehydrogenase (ubiquinone) iron-sulfur subunit: SDHB (135456682); succinate dehydrogenase (ubiquinone) cytochrome b560 subunit: SDHC (135457734); succinate dehydrogenase (ubiquinone) membrane anchor subunit: SDHD (135457465).
  Ubiquinone + NADH + H+ => Ubiquinol + NAD+. Ubiquinone + NADH + H+ + 4 H+ <=> Ubiquinol + NAD+ + 4 H+ (R11945, EC 7.1.1.2). Catalysed by NADH dehydrogenase (ubiquinone) Fe-S protein 1: NDUFS1 (135450122); NADH dehydrogenase (ubiquinone) Fe-S protein 2: NDUFS2 (135457827); NADH dehydrogenase (ubiquinone) Fe-S protein 3: NDUFS3 (135448354); NADH dehydrogenase (ubiquinone) Fe-S protein 7: NDUFS7 (135458938); NADH dehydrogenase (ubiquinone) Fe-S protein 8: NDUFS8 (135448869); NADH dehydrogenase (ubiquinone) flavoprotein 1: NDUFV1 (135448852); NADH dehydrogenase (ubiquinone) flavoprotein 2: NDUFV2 (135444351).
  Ubiquinone + Succinate <=> Ubiquinol + Fumarate (R13223, EC 1.3.5.1). Catalysed by succinate dehydrogenase (ubiquinone) flavoprotein subunit: SDHA; succinate dehydrogenase (ubiquinone) iron-sulfur subunit: SDHB.

## Other genes on the map
  135452869: ubiquinol-cytochrome c reductase iron-sulfur subunit [K00411; EC 7.1.1.8]
  135453259: ubiquinol-cytochrome c reductase core subunit 1 [K00414]
  135453962: ubiquinol-cytochrome c reductase core subunit 2 [K00415]
  135450833: ubiquinol-cytochrome c reductase subunit 6 [K00416]
  135444577: ubiquinol-cytochrome c reductase subunit 7 [K00417]
  135453897: ubiquinol-cytochrome c reductase subunit 8 [K00418]
  135454566: ubiquinol-cytochrome c reductase subunit 9 [K00419]
  135458964: ubiquinol-cytochrome c reductase subunit 10 [K00420]
  PPA2 (135446713): inorganic pyrophosphatase [K01507; EC 3.6.1.1]
  PPA1 (135449544): inorganic pyrophosphatase [K01507; EC 3.6.1.1]
  ATP4A (135461007): H+/K+-exchanging ATPase subunit alpha [K01542; EC 7.2.2.19]
  ATP4B (135447034): H+/K+-exchanging ATPase subunit beta [K01543; EC 7.2.2.19]
  ATP12A (135457397): non-gastric H+/K+-exchanging ATPase [K01544; EC 7.2.2.19]
  ATP5PB (135458231): F-type H+-transporting ATPase subunit b [K02127]
  135442202: F-type H+-transporting ATPase subunit c [K02128]
  ATP5MC3 (135450551): F-type H+-transporting ATPase subunit c [K02128]
  ATP5MC1 (135458436): F-type H+-transporting ATPase subunit c [K02128]
  ATP5MC2 (135459066): F-type H+-transporting ATPase subunit c [K02128]
  ATP5ME (135459481): F-type H+-transporting ATPase subunit e [K02129]
  ATP5MF (135454365): F-type H+-transporting ATPase subunit f [K02130]
  ATP5PF (135454378): F-type H+-transporting ATPase subunit 6 [K02131]
  ATP5F1A (135459630): F-type H+-transporting ATPase subunit alpha [K02132]
  135460513: F-type H+-transporting ATPase subunit alpha [K02132]
  ATP5F1B (135459206): F-type H+-transporting ATPase subunit beta [K02133; EC 7.1.2.2]
  ATP5F1D (135458993): F-type H+-transporting ATPase subunit delta [K02134]
  ATP5F1E (135456344): F-type H+-transporting ATPase subunit epsilon [K02135]
  ATP5F1C (135442811): F-type H+-transporting ATPase subunit gamma [K02136]
  ATP5PO (135451173): F-type H+-transporting ATPase subunit O [K02137]
  ATP5PD (135455317): F-type H+-transporting ATPase subunit d [K02138]
  ATP5MG (135457423): F-type H+-transporting ATPase subunit g [K02140]
  ATP6V1H (135444431): V-type H+-transporting ATPase subunit H [K02144]
  ATP6V1A (135452617): V-type H+-transporting ATPase subunit A [K02145; EC 7.1.2.2]
  135457712: V-type H+-transporting ATPase subunit A [K02145; EC 7.1.2.2]
  ATP6V0D2 (135443374): V-type H+-transporting ATPase subunit d [K02146]
  ATP6V0D1 (135452626): V-type H+-transporting ATPase subunit d [K02146]
  ATP6V1B1 (135447530): V-type H+-transporting ATPase subunit B [K02147]
  ATP6V1B2 (135456984): V-type H+-transporting ATPase subunit B [K02147]
  ATP6V1C1 (135444548): V-type H+-transporting ATPase subunit C [K02148]
  ATP6V1C2 (135445366): V-type H+-transporting ATPase subunit C [K02148]
  ATP6V1D (135448108): V-type H+-transporting ATPase subunit D [K02149]
  ATP6V1E1 (135459579): V-type H+-transporting ATPase subunit E [K02150]
  ATP6V1F (135442876): V-type H+-transporting ATPase subunit F [K02151]
  ATP6V1G3 (135451066): V-type H+-transporting ATPase subunit G [K02152]
  ATP6V1G1 (135455089): V-type H+-transporting ATPase subunit G [K02152]
  ATP6V0E2 (135449384): V-type H+-transporting ATPase subunit e [K02153]
  ATP6V0E1 (135453759): V-type H+-transporting ATPase subunit e [K02153]
  TCIRG1 (135448867): V-type H+-transporting ATPase subunit a [K02154]
  ATP6V0A2 (135454532): V-type H+-transporting ATPase subunit a [K02154]
  ATP6V0A4 (135456546): V-type H+-transporting ATPase subunit a [K02154]
  ATP6V0A1 (135458622): V-type H+-transporting ATPase subunit a [K02154]
  ATP6V0C (135454123): V-type H+-transporting ATPase 16kDa proteolipid subunit [K02155]
  135455463: heme o synthase [K02257; EC 2.5.1.141]
  135455420: cytochrome c oxidase assembly protein subunit 11 [K02258]
  COX15 (135449383): heme a synthase [K02259; EC 1.17.99.9]
  135452446: cytochrome c oxidase assembly protein subunit 17 [K02260]
  135452853: cytochrome c oxidase subunit 4 [K02263]
  135452287: cytochrome c oxidase subunit 5a [K02264]
  135456869: cytochrome c oxidase subunit 5b [K02265]
  135454530: cytochrome c oxidase subunit 6a [K02266]
  135441563: cytochrome c oxidase subunit 6b [K02267]
  135444563: cytochrome c oxidase subunit 6c [K02268]
  135445247: cytochrome c oxidase subunit 7A2, mitochondrial [K02270]
  135447705: cytochrome c oxidase subunit 7b [K02271]
  135459597: cytochrome c oxidase subunit 7c [K02272]
  135460354: cytochrome c oxidase subunit 8 [K02273]
  ATP6V0B (135451158): V-type H+-transporting ATPase 21kDa proteolipid subunit [K03661]
  135441824: V-type H+-transporting ATPase S1 subunit [K03662]
  ATP6AP1 (135442664): V-type H+-transporting ATPase S1 subunit [K03662]
  NDUFS4 (135460035): NADH dehydrogenase (ubiquinone) Fe-S protein 4 [K03937]
  NDUFS5 (135457171): NADH dehydrogenase (ubiquinone) Fe-S protein 5 [K03938]
  NDUFS6 (135444260): NADH dehydrogenase (ubiquinone) Fe-S protein 6 [K03939]
  NDUFV3 (135444360): NADH dehydrogenase (ubiquinone) flavoprotein 3 [K03944]
  NDUFA1 (135447562): NADH dehydrogenase (ubiquinone) 1 alpha subcomplex subunit 1 [K03945]
  NDUFA2 (135453881): NADH dehydrogenase (ubiquinone) 1 alpha subcomplex subunit 2 [K03946]
  COXFA4 (135443769): NADH dehydrogenase (ubiquinone) 1 alpha subcomplex subunit 4 [K03948]
  COXFA4L2 (135459110): NADH dehydrogenase (ubiquinone) 1 alpha subcomplex subunit 4 [K03948]
  NDUFA5 (135442666): NADH dehydrogenase (ubiquinone) 1 alpha subcomplex subunit 5 [K03949]
  NDUFA6 (135442466): NADH dehydrogenase (ubiquinone) 1 alpha subcomplex subunit 6 [K03950]
  NDUFA7 (135458756): NADH dehydrogenase (ubiquinone) 1 alpha subcomplex subunit 7 [K03951]
  NDUFA8 (135455109): NADH dehydrogenase (ubiquinone) 1 alpha subcomplex subunit 8 [K03952]
  NDUFA9 (135442216): NADH dehydrogenase (ubiquinone) 1 alpha subcomplex subunit 9 [K03953]
  NDUFA10 (135450297): NADH dehydrogenase (ubiquinone) 1 alpha subcomplex subunit 10 [K03954]
  NDUFAB1 (135454094): NADH dehydrogenase (ubiquinone) 1 alpha/beta subcomplex 1, acyl-carrier protein [K03955]
  NDUFA11 (135458903): NADH dehydrogenase (ubiquinone) 1 alpha subcomplex subunit 11 [K03956]
  NDUFB1 (135448190): NADH dehydrogenase (ubiquinone) 1 beta subcomplex subunit 1 [K03957]
  NDUFB2 (135461137): NADH dehydrogenase (ubiquinone) 1 beta subcomplex subunit 2 [K03958]
  NDUFB3 (135450540): NADH dehydrogenase (ubiquinone) 1 beta subcomplex subunit 3 [K03959]
  NDUFB4 (135452491): NADH dehydrogenase (ubiquinone) 1 beta subcomplex subunit 4 [K03960]
  NDUFB5 (135451597): NADH dehydrogenase (ubiquinone) 1 beta subcomplex subunit 5 [K03961]
  NDUFB6 (135454086): NADH dehydrogenase (ubiquinone) 1 beta subcomplex subunit 6 [K03962]
  NDUFB7 (135441443): NADH dehydrogenase (ubiquinone) 1 beta subcomplex subunit 7 [K03963]
  NDUFB8 (135449831): NADH dehydrogenase (ubiquinone) 1 beta subcomplex subunit 8 [K03964]
  NDUFB9 (135444663): NADH dehydrogenase (ubiquinone) 1 beta subcomplex subunit 9 [K03965]
  NDUFB10 (135454230): NADH dehydrogenase (ubiquinone) 1 beta subcomplex subunit 10 [K03966]
  NDUFC1 (135446878): NADH dehydrogenase (ubiquinone) 1 subunit C1 [K03967]
  NDUFC2 (135442337): NADH dehydrogenase (ubiquinone) 1 subunit C2 [K03968]
  135443819: cytochrome c [K08738]
  NDUFB11 (135460297): NADH dehydrogenase (ubiquinone) 1 beta subcomplex subunit 11 [K11351]
  NDUFA12 (135442357): NADH dehydrogenase (ubiquinone) 1 alpha subcomplex subunit 12 [K11352]
  NDUFA13 (135458823): NADH dehydrogenase (ubiquinone) 1 alpha subcomplex subunit 13 [K11353]

The pathway described above: Oxidative phosphorylation - Zonotrichia leucophrys gambelii (white-crowned sparrow)
KEGG pathway zle00190
Class: Metabolism > Energy metabolism

## Modules complete in this genome
  NADH dehydrogenase (ubiquinone) Fe-S protein/flavoprotein complex, mitochondria (M00143)
  NADH dehydrogenase (ubiquinone) 1 beta subcomplex (M00147)
  Succinate dehydrogenase (ubiquinone) (M00148)
  V-type ATPase, eukaryotes (M00160)
